A KEGG organism pathway
Organism: Croceibacterium atlanticum (Prokaryotes > Bacteria > Alphaproteobacteria > Croceibacterium)
Genes are placed on KEGG's reference pathway by orthology. The organism may not use every step.

## Reactions
  O-1-Alk-1-enyl-2-acyl-sn-glycero-3-phosphoethanolamine => 1-(1-Alkenyl)-sn-glycero-3-phosphoethanolamine. O-1-Alk-1-enyl-2-acyl-sn-glycero-3-phosphoethanolamine + H2O <=> 1-(1-Alkenyl)-sn-glycero-3-phosphoethanolamine + Carboxylate (R07379, EC 3.1.1.4). Catalysed by phospholipase A1/A2: WYH_00781.
  O-1-Alk-1-enyl-2-acyl-sn-glycero-3-phosphoethanolamine => 1-Alkenyl-2-acylglycerol. O-1-Alk-1-enyl-2-acyl-sn-glycero-3-phosphoethanolamine + H2O <=> 1-Alkenyl-2-acylglycerol + Ethanolamine phosphate (R07381, EC 3.1.4.3). Catalysed by phospholipase C: plcN (WYH_02185).
  1-Radyl-2-acyl-sn-glycero-3-phosphocholine => 1-Organyl-2-lyso-sn-glycero-3-phosphocholine. 1-Radyl-2-acyl-sn-glycero-3-phosphocholine + H2O <=> 1-Organyl-2-lyso-sn-glycero-3-phosphocholine + Carboxylate (R07387, EC 3.1.1.4). Catalysed by phospholipase A1/A2: WYH_00781.

Name of this pathway: Ether lipid metabolism - Croceibacterium atlanticum
KEGG pathway aay00565
Class: Metabolism > Lipid metabolism
